# Pyrimidine metabolism - Methylocystis rosea
KEGG pathway mros00240
Organism: Methylocystis rosea (Prokaryotes > Bacteria > Alphaproteobacteria > Methylocystis)
Genes are placed on KEGG's reference pathway by orthology. The organism may not use every step.
Class: Metabolism > Nucleotide metabolism

[Pyrimidine ribonucleotide biosynthesis, UMP => UDP/UTP,CDP/CTP (module M00052, complete in this genome)]
1. UMP <=> UDP. ATP + UMP <=> ADP + UDP (R00158, EC 2.7.4.22). Catalysed by uridylate kinase: EHO51_03345.
2. UDP <=> UTP. ATP + UDP <=> ADP + UTP (R00156, EC 2.7.4.6). Catalysed by nucleoside-diphosphate kinase: EHO51_08695.
3. UTP => CTP. ATP + UTP + Ammonia <=> ADP + Orthophosphate + CTP (R00571, EC 6.3.4.2). Catalysed by CTP synthase: EHO51_13330. Alternatively: ATP + UTP + L-Glutamine + H2O <=> ADP + Orthophosphate + CTP + L-Glutamate (R00573, EC 6.3.4.2). Catalysed by CTP synthase: EHO51_13330.
4. CTP <=> CDP. ATP + CDP <=> ADP + CTP (R00570, EC 2.7.4.6). Catalysed by nucleoside-diphosphate kinase: EHO51_08695.

[De novo pyrimidine biosynthesis, glutamine (+ PRPP) => UMP (module M00051, partly present)]
1. L-Glutamine => Carbamoyl phosphate. 2 ATP + L-Glutamine + HCO3- + H2O <=> 2 ADP + Orthophosphate + L-Glutamate + Carbamoyl phosphate (R00575, EC 6.3.5.5). Catalysed by carbamoyl-phosphate synthase large subunit: EHO51_07295; carbamoyl-phosphate synthase small subunit: EHO51_05425.
2. Carbamoyl phosphate => N-Carbamoyl-L-aspartate. Carbamoyl phosphate + L-Aspartate <=> Orthophosphate + N-Carbamoyl-L-aspartate (R01397, EC 2.1.3.2). Catalysed by aspartate carbamoyltransferase catalytic subunit: EHO51_06230.
3. N-Carbamoyl-L-aspartate <=> (S)-Dihydroorotate. (S)-Dihydroorotate + H2O <=> N-Carbamoyl-L-aspartate (R01993, EC 3.5.2.3). Catalysed by dihydroorotase: EHO51_03575, EHO51_06405, EHO51_13045, EHO51_19120.
4. (S)-Dihydroorotate <=> Orotate. (S)-Dihydroorotate + Quinone <=> Orotate + Hydroquinone (R01868, EC 1.3.5.2). Catalysed by dihydroorotate dehydrogenase: EHO51_09540.
5. Orotate + 5-Phospho-alpha-D-ribose 1-diphosphate <=> Orotidine 5'-phosphate. Orotidine 5'-phosphate + Diphosphate <=> Orotate + 5-Phospho-alpha-D-ribose 1-diphosphate (R01870, EC 2.4.2.10). Catalysed by orotate phosphoribosyltransferase: EHO51_08250.
6. Orotidine 5'-phosphate => UMP. Orotidine 5'-phosphate <=> UMP + CO2 (R00965, EC 4.1.1.23). Catalysed by orotidine-5'-phosphate decarboxylase: EHO51_00850.

[Pyrimidine deoxyribonucleotide biosynthesis, UDP => dTTP (module M00938, partly present)]
1. UDP => dUDP. dUDP + Thioredoxin disulfide + H2O <=> Thioredoxin + UDP (R02018, EC 1.17.4.1). Catalysed by ribonucleoside-diphosphate reductase alpha chain: EHO51_04200.
2. dUDP <=> dUTP. ATP + dUDP <=> ADP + dUTP (R02331, EC 2.7.4.6). Catalysed by nucleoside-diphosphate kinase: EHO51_08695.
3. dUTP => dUMP. dUTP + H2O <=> dUMP + Diphosphate (R02100, EC 3.6.1.23). Catalysed by dUTP diphosphatase: EHO51_05670.
4. dUMP => dTMP. dUMP + 5,10-Methylenetetrahydrofolate <=> Dihydrofolate + dTMP (R02101, EC 2.1.1.45). Catalysed by thymidylate synthase: EHO51_05030.
5. dTMP => dTDP. ATP + dTMP <=> ADP + dTDP (R02094, EC 2.7.4.9). Catalysed by dTMP kinase: EHO51_06700.
6. dTDP <=> dTTP. ATP + dTDP <=> ADP + dTTP (R02093, EC 2.7.4.6). Catalysed by nucleoside-diphosphate kinase: EHO51_08695.

[Deoxyribonucleotide biosynthesis, ADP/GDP/CDP/UDP => dATP/dGTP/dCTP/dUTP (module M00053, partly present)]
1. ADP => dADP. dADP + Thioredoxin disulfide + H2O <=> Thioredoxin + ADP (R02017, EC 1.17.4.1). Catalysed by ribonucleoside-diphosphate reductase alpha chain: EHO51_04200.
2. dADP => dATP. ATP + dADP <=> ADP + dATP (R01137, EC 2.7.4.6). Catalysed by nucleoside-diphosphate kinase: EHO51_08695.
3. New starting compound: GDP => dGDP. dGDP + Thioredoxin disulfide + H2O <=> GDP + Thioredoxin (R02019, EC 1.17.4.1). Catalysed by ribonucleoside-diphosphate reductase alpha chain: EHO51_04200.
4. dGDP => dGTP. ATP + dGDP <=> ADP + dGTP (R01857, EC 2.7.4.6). Catalysed by nucleoside-diphosphate kinase: EHO51_08695.
5. New starting compound: CDP => dCDP. dCDP + Thioredoxin disulfide + H2O <=> Thioredoxin + CDP (R02024, EC 1.17.4.1). Catalysed by ribonucleoside-diphosphate reductase alpha chain: EHO51_04200.
6. dCDP <=> dCTP. ATP + dCDP <=> ADP + dCTP (R02326, EC 2.7.4.6). Catalysed by nucleoside-diphosphate kinase: EHO51_08695.
7. New starting compound: UDP => dUDP. Reaction R02018 (EHO51_04200), as in step 1 of module M00938.
8. dUDP <=> dUTP. Reaction R02331 (EHO51_08695), as in step 2 of module M00938.

[Further reactions]
  3-Oxopropanoate => 3-Hydroxypropanoate. 3-Hydroxypropanoate + NADP+ <=> 3-Oxopropanoate + NADPH + H+ (R09289, EC 1.1.1.-). Catalysed by 3-hydroxypropanoate dehydrogenase: EHO51_06595.
  UMP => Uridine. UMP + H2O <=> Uridine + Orthophosphate (R00963, EC 3.1.3.5). Catalysed by 5'/3'-nucleotidase: surE (EHO51_07400); 5'-nucleotidase / UDP-sugar diphosphatase: EHO51_04620.
  dUMP => dUDP. ATP + dUMP <=> ADP + dUDP (R02098, EC 2.7.4.9). Catalysed by dTMP kinase: EHO51_06700.
  dUMP => Deoxyuridine. dUMP + H2O <=> Deoxyuridine + Orthophosphate (R02102, EC 3.1.3.5, 3.1.3.89). Catalysed by 5'/3'-nucleotidase: surE; 5'-nucleotidase: EHO51_01190; 5'-nucleotidase / UDP-sugar diphosphatase: EHO51_04620.
  dTMP => Thymidine. dTMP + H2O <=> Thymidine + Orthophosphate (R01569, EC 3.1.3.5, 3.1.3.89). Catalysed by 5'/3'-nucleotidase: surE; 5'-nucleotidase: EHO51_01190; 5'-nucleotidase / UDP-sugar diphosphatase: EHO51_04620.
  dTTP => dTMP. dTTP + H2O <=> dTMP + Diphosphate (R11323, EC 3.6.1.9, 3.6.1.-). Catalysed by nucleoside triphosphate diphosphatase: EHO51_06880; nucleoside triphosphate pyrophosphatase: maf (EHO51_04840), EHO51_14615.
  UTP => UMP. UTP + H2O <=> UMP + Diphosphate (R00662, EC 3.6.1.9, 3.6.1.-). Catalysed by nucleoside triphosphate diphosphatase: EHO51_06880; nucleoside triphosphate pyrophosphatase: maf, EHO51_14615.
  CTP => CMP. CTP + H2O <=> CMP + Diphosphate (R00515, EC 3.6.1.9, 3.6.1.-). Catalysed by nucleoside triphosphate diphosphatase: EHO51_06880; nucleoside triphosphate pyrophosphatase: maf, EHO51_14615.
  CMP => Cytidine. CMP + H2O <=> Cytidine + Orthophosphate (R00511, EC 3.1.3.5). Catalysed by 5'/3'-nucleotidase: surE; 5'-nucleotidase / UDP-sugar diphosphatase: EHO51_04620.
  CMP <=> CDP. ATP + CMP <=> ADP + CDP (R00512, EC 2.7.4.25). Catalysed by CMP/dCMP kinase: EHO51_07720.
  dCMP => Deoxycytidine. dCMP + H2O <=> Deoxycytidine + Orthophosphate (R01664, EC 3.1.3.5, 3.1.3.89). Catalysed by 5'/3'-nucleotidase: surE; 5'-nucleotidase: EHO51_01190; 5'-nucleotidase / UDP-sugar diphosphatase: EHO51_04620.
  dCMP <=> dCDP. ATP + dCMP <=> ADP + dCDP (R01665, EC 2.7.4.25). Catalysed by CMP/dCMP kinase: EHO51_07720.
  2'-Deoxy-5-hydroxymethylcytidine-5'-diphosphate => 2'-Deoxy-5-hydroxymethylcytidine-5'-triphosphate. 2'-Deoxy-5-hydroxymethylcytidine-5'-diphosphate + ATP <=> 2'-Deoxy-5-hydroxymethylcytidine-5'-triphosphate + ADP (R00139, EC 2.7.4.6). Catalysed by nucleoside-diphosphate kinase: EHO51_08695.
  dCTP => dUTP. dCTP + H2O <=> dUTP + Ammonia (R02325, EC 3.5.4.13). Catalysed by dCTP deaminase: EHO51_05785.
  2',3'-Cyclic UMP => 3'-UMP. 2',3'-Cyclic UMP + H2O <=> 3'-UMP (R03538, EC 3.1.4.16). Catalysed by 2',3'-cyclic-nucleotide 2'-phosphodiesterase: EHO51_12020.
  3'-UMP => Uridine. 3'-UMP + H2O <=> Uridine + Orthophosphate (R01877, EC 3.1.3.6). Catalysed by 5'/3'-nucleotidase: surE.
  2',3'-Cyclic CMP => 3'-CMP. 2',3'-Cyclic CMP + H2O <=> 3'-CMP (R03929, EC 3.1.4.16). Catalysed by 2',3'-cyclic-nucleotide 2'-phosphodiesterase: EHO51_12020.
  3'-CMP => Cytidine. 3'-CMP + H2O <=> Cytidine + Orthophosphate (R02370, EC 3.1.3.6). Catalysed by 5'/3'-nucleotidase: surE.

[Modules complete in this genome]
  Pyrimidine ribonucleotide biosynthesis, UMP => UDP/UTP,CDP/CTP (M00052)
